Organism: Aureibaculum algae. Proteins placed by automatic annotation (unreviewed entries).

Sub-pathway: FMN from riboflavin (ATP route)
Step 1 of 1: riboflavin kinase (EC 2.7.1.26); FAD synthase (EC 2.7.7.2). Genes: FF125_17680 (A0A5B7TVB8)
  riboflavin + ATP = FMN + ADP + H(+) [RHEA:14357]
  FMN + ATP + H(+) = FAD + diphosphate [RHEA:17237]

Pathway: FMN biosynthesis (cofactor biosynthesis) in Aureibaculum algae.
